Organism: Microbacterium telephonicum. Proteins placed by automatic annotation (unreviewed entries).

Sub-pathway: 2-dehydro-3-deoxy-D-gluconate from pectin
Step 4 of 5: 5-dehydro-4-deoxy-D-glucuronate isomerase (EC 5.3.1.17). Genes: kduI (C7474_0655, A0A498CAH7)
  5-dehydro-4-deoxy-D-glucuronate = 3-deoxy-D-glycero-2,5-hexodiulosonate [RHEA:23896]

Pathway: pectin degradation (glycan metabolism) in Microbacterium telephonicum.
